Tricarboxylic acid cycle in Corticibacter populi

Class: Carbohydrate metabolism. Proteins placed by automatic annotation (unreviewed entries).

Sub-pathway: succinate from succinyl-CoA (ligase route)
Step 1 of 1: succinate--CoA ligase (ADP-forming) (EC 6.2.1.5); succinate--CoA ligase (GDP-forming) (EC 6.2.1.4). Genes: sucC (D8I35_16100, A0A3M6QMK4), sucD (D8I35_16095, A0A3M6QPH5)
  succinate + ATP + CoA = succinyl-CoA + ADP + phosphate [RHEA:17661]
  GTP + succinate + CoA = succinyl-CoA + GDP + phosphate [RHEA:22120]

Sub-pathway: fumarate from succinate (eukaryal route)
Step 1 of 1: succinate dehydrogenase (EC 1.3.5.1). Genes: D8I35_07710 (A0A3M6QTQ3)
  a quinone + succinate = fumarate + a quinol [RHEA:40523]

Sub-pathway: (S)-malate from fumarate
Step 1 of 1: fumarate hydratase (EC 4.2.1.2). Genes: fumC (D8I35_16690, A0A3M6QKF3)
  (S)-malate = fumarate + H2O [RHEA:12460]

Sub-pathway: oxaloacetate from (S)-malate (quinone route)
Step 1 of 1: malate dehydrogenase (quinone) (EC 1.1.5.4). Genes: mqo (D8I35_01480, A0A3M6QXR9)
  (S)-malate + a quinone = a quinol + oxaloacetate [RHEA:46012]

Sub-pathway: isocitrate from oxaloacetate
Step 1 of 2: citrate synthase (unknown stereospecificity) (EC 2.3.3.16); citrate (Si)-synthase (EC 2.3.3.1). Genes: D8I35_07725 (A0A3M6QTQ7)
  oxaloacetate + acetyl-CoA + H2O = citrate + CoA + H(+) [RHEA:16845]
Step 1 of 2: citrate synthase (unknown stereospecificity) (EC 2.3.3.16); citrate (Si)-synthase (EC 2.3.3.1); 2-methylcitrate synthase (EC 2.3.3.5). Genes: D8I35_16890 (A0A3M6QKK1)
  oxaloacetate + acetyl-CoA + H2O = citrate + CoA + H(+) [RHEA:16845]
  propanoyl-CoA + oxaloacetate + H2O = (2S,3S)-2-methylcitrate + CoA + H(+) [RHEA:23780]
Step 2 of 2: aconitate hydratase (EC 4.2.1.3). Genes: D8I35_04110 (A0A3M6QZB8)
  citrate = D-threo-isocitrate [RHEA:10336]
Step 2 of 2: aconitate hydratase (EC 4.2.1.3); 2-methylisocitrate dehydratase (EC 4.2.1.99). Genes: acnB (D8I35_07675, A0A3M6QTP7)
  citrate = D-threo-isocitrate [RHEA:10336]
  (2S,3R)-3-hydroxybutane-1,2,3-tricarboxylate = 2-methyl-cis-aconitate + H2O [RHEA:17941]

Not placed at a step:
Other members. Genes: sdhD (D8I35_07705, A0A3M6QTQ0)
